EMBL GEMs Geobacillus thermodenitrificans NG80 2: genome-scale metabolic model of Geobacillus thermodenitrificans NG80 2
Built automatically with CarveMe from the RefSeq genome (Machado et al. 2018, PMID 30192979).

The model has 1607 reactions, 1123 metabolites and 837 genes. Metabolites by compartment: cytosol 763, extracellular space 204, periplasm 156.
The model file names no subsystems; reactions are grouped by the subsystem or pathway that their identifiers have in BiGG, VMH, KEGG or MetaCyc, so a group may be only a fragment of its pathway.

Subsystems (reactions, genes):
- Exchange and demand reactions: 204, 0
- Transport, Inner Membrane: 106, 62
- Alternate Carbon Metabolism: 101, 82
- Transport: 99, 105
- Cofactor and Prosthetic Group Biosynthesis: 99, 94
- Glycerophospholipid metabolism: 97, 13
- Nucleotide Salvage Pathway: 85, 47
- Transport, Outer Membrane Porin: 75, 3
- Cell Envelope Biosynthesis: 71, 31
- Transport, extracellular: 46, 39
- Membrane Lipid Metabolism: 46, 22
- Inorganic Ion Transport and Metabolism: 37, 6
- Arginine and proline metabolism: 33, 39
- Reactions with no subsystem: 28, 22
- Amino acids and related molecules: 24, 23
- Purine and Pyrimidine Biosynthesis: 20, 21
- Valine, leucine, and isoleucine metabolism: 19, 16
- Tyrosine, Tryptophan, and Phenylalanine Metabolism: 19, 22
- Transport, Outer Membrane: 18, 2
- Methionine Metabolism: 18, 11
- Glycolysis / Gluconeogenesis: 17, 25
- Carbohydrates and related molecules: 16, 13
- Threonine and Lysine Metabolism: 13, 18
- Murein Recycling: 12, 11
- Citric Acid Cycle: 12, 16
- Cysteine Metabolism: 12, 14
- Histidine metabolism: 11, 11
- Pyruvate metabolism: 9, 10
- Folate Metabolism: 9, 8
- Oxidative Phosphorylation: 9, 11
- Pentose phosphate pathway: 9, 8
- Membrane Metabolism: 9, 1
- Phosphate and sulfur: 8, 3
- Alanine and Aspartate Metabolism: 7, 8
- Aromatic Compound degradation: 7, 2
- Valine, leucine and isoleucine degradation: 7, 9
- Nucleotides and nucleic acids: 7, 5
- 4 hydroxyphenylacetate catabolism: 6, 5
- Lipids: 6, 7
- Lysine metabolism: 6, 6
- Anaplerotic Reactions: 6, 7
- Nitrogen metabolism: 6, 2
- Coenzymes and prosthetic groups: 5, 5
- Amino Acid Metabolism: 5, 5
- Pyrimidine metabolism: 5, 4
- Glycine and Serine Metabolism: 5, 8
- Glutamate metabolism: 5, 6
- Murein Biosynthesis: 5, 3
- NAD Metabolism: 5, 4
- Nucleotide Metabolism: 4, 4
- TCA cycle: 4, 6
- Sulfur metabolism: 4, 2
- Methylglyoxal Metabolism: 4, 7
- Membrane bioenergetics: 4, 10
- Galactose metabolism: 4, 2
- Xylan Metabolism: 4, 2
- Glycolysis: 3, 2
- Fatty Acid Degradation: 3, 8
- Butanoate metabolism: 3, 3
- Fatty acid activation: 3, 3
- Fructose and mannose metabolism: 3, 3
- Glyoxylate and dicarboxylate metabolism: 3, 7
- Glyoxylate Metabolism: 3, 3
- PHAs Metabolism: 2, 1
- Propanoate metabolism: 2, 5
- Purine synthesis: 2, 1
- Glycerolipid metabolism: 2, 4
- Redox Metabolism: 2, 2
- ATP-driven transport: 2, 8
- Glycine, serine and threonine metabolism: 2, 2
- Alternate Carbon and Nitrogen source, Amines and Polyamines Metabolism: 2, 3
- Aromatic Compounds Degradation, Toluene Pathway: 2, 1
- Other Amino Acid Metabolism: 2, 2
- Secondary transporters: 2, 1
- Riboflavin metabolism: 2, 2
- Energy Metabolism: 2, 3
- Fatty acid synthesis: 2, 0
- Putative Transporters: 2, 1
- Tyrosine metabolism: 2, 3
- Biomass and maintenance functions: 2, 3
- Ubiquinone and other terpenoid-quinone biosynthesis: 1, 1
- Benzoate degradation: 1, 1
- Urea cycle and metabolism of amino groups: 1, 1
- Carbohydrate Metabolism: 1, 0
- Vitamins & Cofactor Biosynthesis: 1, 1
- Alternate Carbon, Butanediol Metabolism: 1, 3
- Pyruvate Met: 1, 1
- Purine metabolism (De novo): 1, 2
- Stickland Reaction: 1, 1
- Starch and sucrose metabolism: 1, 1
- Cellulose Metabolism: 1, 0
- Other function: 1, 1
- Folate biosynthesis: 1, 1
- Fatty Acid Metabolism: 1, 0
- Methane metabolism: 1, 3
- Respiratory chain: 1, 0
- One carbon pool by folate: 1, 2
- Glutathione metabolism: 1, 1
- Terpenoid backbone biosynthesis: 1, 1
- Central Metabolism: 1, 1
- Channel-type facilitator: 1, 6
- Photosynthesis: 1, 1
- Inositol phosphate metabolism: 1, 1
- 1 2 Propanediol Catabolism: 1, 1
- Inositol Metabolism: 1, 1
- Nicotinate and nicotinamide metabolism: 1, 1
- Purine metabolism: 1, 1
- Other: 1, 0
- Aromatic Acid Breakdown: 1, 1
- Vitamins and Cofactor Biosynthesis: 1, 1
- Starch metabolism: 1, 1
- Raffinose Metabolism: 1, 1
- Pentose and glucuronate interconversions: 1, 1
- Nucleotides: 1, 1
- Oxidoreduction of electron transfer metabolites: 1, 1
- SUCC transport: 1, 1
- Cofactor and Prosthetic Group Metabolism: 1, 4
- Thiamine metabolism: 1, 0
- Tryptophan metabolism: 1, 1
- Aminosugar metabolism: 1, 1

Biomass reaction Biomass reaction: 0.000215957 10-Formyltetrahydrofolate + 0.497466 L-Alanine + 0.000215957 S-Adenosyl-L-methionine + 0.286451 L-Arginine + 0.233442 L-Asparagine + 0.233442 L-Aspartate + 52.4155 ATP + 0.00504062 Calcium + 0.00504062 Chloride + 0.000557809 Coenzyme A + 9.68419e-05 Co2+ + 0.129292 CTP + 0.000686609 Cu2+ + 0.0886878 L-Cysteine + 0.0253397 DATP + 0.0261638 DCTP + 0.0261638 DGTP + 0.0253397 DTTP + 0.000215957 Flavin adenine dinucleotide oxidized + 0.00650293 Fe2+ + 0.00756142 Fe3+ + 0.254849 L-Glutamine + 0.254849 L-Glutamate + 0.59329 Glycine + 0.208303 GTP + 47.0666 H2O + 0.0917461 L-Histidine + 0.281354 L-Isoleucine + 0.189029 Potassium + 0.436303 L-Leucine + 0.332324 L-Lysine + 0.148832 L-Methionine + 0.00840103 Magnesium + 0.000215957 5,10-Methylenetetrahydrofolate + 0.000669178 Mn2+ + 9.68419e-05 Menaquinol 8 + 0.00177318 Nicotinamide adenine dinucleotide + 0.000432883 Nicotinamide adenine dinucleotide phosphate + 0.179414 L-Phenylalanine + 0.214074 L-Proline + 0.000215957 Pyridoxal 5'-phosphate + 0.000215957 Riboflavin + 0.208977 L-Serine + 0.004201 Sulfate + 0.000215957 5,6,7,8-Tetrahydrofolate + 0.000215957 Thiamine diphosphate + 0.245675 L-Threonine + 0.0550478 L-Tryptophan + 0.133541 L-Tyrosine + 0.0968419 Undecaprenyl-diphospho-N-acetylmuramoyl-(N-acetylglucosamine)-L-ala-D-glu-meso-2,6-diaminopimeloyl-D-ala-D-ala + 0.139553 UTP + 0.409798 L-Valine + 0.000330231 Zinc => 52.2462 ADP + 52.2462 H+ + 52.242 Phosphate + 0.749462 Diphosphate